Organism: Jiulongibacter sediminis. Proteins placed by automatic annotation (unreviewed entries).

Member: glycerol-3-phosphate dehydrogenase [NAD(P)(+)] (EC 1.1.1.94); glycerol-3-phosphate dehydrogenase (NAD(+)) (EC 1.1.1.8). Genes: gpsA (AFM12_10900, A0A0P7BTA3)
  sn-glycerol 3-phosphate + NAD(+) = dihydroxyacetone phosphate + NADH + H(+) [RHEA:11092]
  sn-glycerol 3-phosphate + NADP(+) = dihydroxyacetone phosphate + NADPH + H(+) [RHEA:11096]

Pathway: glycerophospholipid metabolism (membrane lipid metabolism) in Jiulongibacter sediminis.
